Malonyl-CoA biosynthesis in Pseudoalteromonas ulvae

Class: Lipid metabolism. Proteins placed by automatic annotation (unreviewed entries).

Sub-pathway: malonyl-CoA from acetyl-CoA
Step 1 of 1: biotin carboxylase (EC 6.3.4.14). Genes: B1199_14140 (A0A244CNY1)
  N(6)-biotinyl-L-lysyl-[protein] + hydrogencarbonate + ATP = N(6)-carboxybiotinyl-L-lysyl-[protein] + ADP + phosphate + H(+) [RHEA:13501]
Step 1 of 1: acetyl-CoA carboxytransferase (EC 2.1.3.15). Genes: accA (B1199_08695, A0A244CT44), accD (B1199_04285, A0A244CV86)
  N(6)-carboxybiotinyl-L-lysyl-[protein] + acetyl-CoA = N(6)-biotinyl-L-lysyl-[protein] + malonyl-CoA [RHEA:54728]
